Clusters of the STRING functional association network
Organism: Nematostella vectensis
Each line gives the genes, then the name.

v1g152496, v1g88758, v1g216910, v1g217088, v1g217774, v1g219842, v1g223019, v1g147883, v1g149526, v1g224467 -> Uncharacterized
v1g152496, v1g216910, v1g219842, v1g223019, v1g149526 -> Uncharacterized
v1g88758, v1g217088, v1g217774, v1g147883, v1g224467 -> Uncharacterized
v1g88707, v1g95687, v1g9429, v1g216902, v1g217781 -> Uncharacterized
v1g237806, v1g196990, v1g81449, v1g85456, v1g86795, v1g240700, v1g94276, v1g202761, v1g203470, v1g96464, v1g236828, v1g104083, v1g108573, v1g108976, v1g244049, v1g115454, v1g120741, v1g122395, v1g122407, v1g133070, v1g137713, v1g137721, v1g141808, v1g141804, v1g224758, v1g154871, v1g9975 -> Regulation of RNA splicing, and Zinc finger, RanBP2-type superfamily
v1g202870, v1g15612, v1g206268, v1g212485, v1g9266, v1g9448 -> Iodothyronine deiodinase, and PAN domain
v1g196990, v1g81449, v1g85456, v1g86795, v1g94276, v1g202761, v1g203470, v1g96464, v1g236828, v1g104083, v1g108573, v1g108976, v1g244049, v1g137713, v1g137721, v1g141808, v1g141804, v1g9975 -> Negative regulation of RNA splicing, and Regulation of RNA splicing
v1g238212, v1g199479, v1g200001, v1g98049, v1g241617, v1g241618, v1g243929, v1g209311, v1g112174, v1g112208, v1g211452, v1g19757, v1g29902, v1g134411, v1g142537, v1g221156, v1g142536 -> Mixed, incl. Torsin, and Torsin-1A-interacting protein 1/2
v1g199479, v1g200001, v1g98049, v1g241617, v1g241618, v1g243929, v1g209311, v1g142537, v1g221156, v1g142536 -> Torsin, and Torsin-1A-interacting protein 1/2
v1g200001, v1g241617, v1g241618, v1g142537, v1g221156 -> Torsin, and Torsin-1A-interacting protein 1/2
v1g112174, v1g112208, v1g211452, v1g29902, v1g134411 -> Mixed, incl. MTH938-like superfamily
v1g196990, v1g81449, v1g85456, v1g94276, v1g202761, v1g203470, v1g108573, v1g137713, v1g137721, v1g141808, v1g141804 -> Negative regulation of mRNA splicing, via spliceosome, and Regulation of mRNA splicing, via spliceosome
v1g78952, v1g79079, v1g86774, v1g199956, v1g100491, v1g106239, v1g106039, v1g111938, v1g111868, v1g141437 -> Sulfation
v1g78952, v1g79079, v1g199956, v1g100491, v1g106239 -> Sulfation
v1g86910, v1g93399, v1g123235, v1g123343, v1g125129, v1g126084, v1g216349, v1g13731, v1g17995, v1g219782, v1g145881, v1g46544, v1g3160, v1g76077, v1g7402, v1g69216, v1g156816 -> Mostly uncharacterized, incl. Pentapeptide repeats (8 copies), and Mitochondrial carrier protein
v1g93399, v1g125129, v1g17995, v1g145881, v1g46544, v1g76077, v1g156816 -> Uncharacterized
v1g94276, v1g202761, v1g108573, v1g137721, v1g141804 -> Mixed, incl. Negative regulation of mRNA splicing, via spliceosome, and Alternative mRNA splicing, via spliceosome
v1g123235, v1g216349, v1g13731, v1g219782, v1g69216 -> Mixed, incl. Mitochondrial carrier protein
v1g198747, v1g239114, v1g201338, v1g203764, v1g232469, v1g241722, v1g232561, v1g165271, v1g206348, v1g11152, v1g210190, v1g116021, v1g244945, v1g247154, v1g247162, v1g220534, v1g221372, v1g143806, v1g222487, v1g151016 -> Mixed, incl. Transmembrane protein 94, and TMPIT-like protein
v1g232469, v1g232561, v1g165271, v1g206348, v1g11152, v1g116021, v1g244945, v1g247162, v1g143806, v1g222487, v1g151016 -> Mixed, incl. TMPIT-like protein, and Lung seven transmembrane receptor
v1g232561, v1g165271, v1g247162, v1g222487, v1g151016 -> Lung seven transmembrane receptor, and CutA1 divalent ion tolerance protein
v1g239114, v1g203764, v1g210190, v1g220534, v1g221372 -> Transmembrane protein 94, and Regulation of vesicle fusion
v1g168780, v1g211371, v1g216464, v1g220189, v1g149018 -> Protein of unknown function DUF2039, and HEAT repeats
v1g196680, v1g198551, v1g86600, v1g98082, v1g100150, v1g103979, v1g106168, v1g210139, v1g114985, v1g115204, v1g56052, v1g119455, v1g120516, v1g122598, v1g125857, v1g74911, v1g59719, v1g130640, v1g46884, v1g219035, v1g46947, v1g219518, v1g138287, v1g56244, v1g141137, v1g221071, v1g144102, v1g58344, v1g48083, v1g147679, v1g147974, v1g5947, v1g5894, v1g47474 -> Mostly uncharacterized, incl. Golgin subfamily A member 6-like, and Serralysin-like metalloprotease, C-terminal
v1g198551, v1g86600, v1g98082, v1g106168, v1g210139, v1g114985, v1g56052, v1g119455, v1g120516, v1g59719, v1g130640, v1g219035, v1g46947, v1g219518, v1g141137, v1g221071, v1g144102, v1g48083, v1g147679, v1g147974, v1g5947, v1g5894, v1g47474 -> Mostly uncharacterized, incl. Golgin subfamily A member 6-like, and Serralysin-like metalloprotease, C-terminal
v1g86600, v1g98082, v1g106168, v1g210139, v1g56052, v1g120516, v1g59719, v1g130640, v1g46947, v1g219518, v1g141137, v1g144102, v1g48083, v1g147679, v1g5894, v1g47474 -> Mostly uncharacterized, incl. Serralysin-like metalloprotease, C-terminal, and Golgi Cisternae Pericentriolar Stack Reorganization
v1g86600, v1g56052, v1g120516, v1g59719, v1g130640, v1g46947, v1g141137, v1g144102, v1g48083, v1g5894, v1g47474 -> Uncharacterized
v1g56052, v1g120516, v1g130640, v1g141137, v1g47474 -> Uncharacterized
v1g59719, v1g46947, v1g144102, v1g48083, v1g5894 -> Uncharacterized
v1g98082, v1g106168, v1g210139, v1g219518, v1g147679 -> Golgi Cisternae Pericentriolar Stack Reorganization, and Serralysin-like metalloprotease, C-terminal
v1g198551, v1g114985, v1g119455, v1g147974, v1g5947 -> Mixed, incl. Golgin subfamily A member 6-like, and Serine-type endopeptidase activity
v1g196680, v1g100150, v1g103979, v1g115204, v1g122598, v1g125857, v1g74911, v1g46884, v1g138287, v1g56244, v1g58344 -> Mostly uncharacterized, incl. Leucine rich repeat N-terminal domain, and Serralysin-like metalloprotease, C-terminal
v1g103979, v1g74911, v1g46884, v1g138287, v1g58344 -> Uncharacterized
v1g82915, v1g200317, v1g239921, v1g95836, v1g41468, v1g95908, v1g95950, v1g103929, v1g24766, v1g110560, v1g110819, v1g111813, v1g20671, v1g115549, v1g117959, v1g24738, v1g17113, v1g17103, v1g122288, v1g10906, v1g122329, v1g122725, v1g123880, v1g127051, v1g1049, v1g3486, v1g137492, v1g3580, v1g137553, v1g137514, v1g137502, v1g3606, v1g137512, v1g1167, v1g219373, v1g137580, v1g137581, v1g231, v1g304, v1g137904, v1g139391, v1g139465, v1g220730, v1g907, v1g143617, v1g145340, v1g3074, v1g195848, v1g223763, v1g4561, v1g155247, v1g9525 -> Regulation of NF-kappa B signaling
v1g82915, v1g95836, v1g41468, v1g95908, v1g95950, v1g103929, v1g24766, v1g110560, v1g110819, v1g111813, v1g20671, v1g115549, v1g117959, v1g24738, v1g17103, v1g122288, v1g122329, v1g122725, v1g123880, v1g127051, v1g1049, v1g3486, v1g137492, v1g3580, v1g137553, v1g137514, v1g137502, v1g3606, v1g137512, v1g1167, v1g137580, v1g137581, v1g231, v1g137904, v1g139465, v1g220730, v1g907, v1g143617, v1g145340, v1g3074, v1g195848, v1g223763, v1g4561, v1g155247, v1g9525 -> Regulation of NF-kappa B signaling
v1g82915, v1g95836, v1g95908, v1g95950, v1g103929, v1g110560, v1g110819, v1g111813, v1g20671, v1g115549, v1g117959, v1g24738, v1g17103, v1g122288, v1g123880, v1g127051, v1g1049, v1g137492, v1g137553, v1g137514, v1g137502, v1g3606, v1g137512, v1g1167, v1g137580, v1g231, v1g137904, v1g139465, v1g220730, v1g907, v1g143617, v1g145340, v1g3074, v1g195848, v1g223763, v1g4561, v1g155247, v1g9525 -> Regulation of NF-kappa B signaling
v1g82915, v1g95908, v1g103929, v1g110560, v1g111813, v1g20671, v1g115549, v1g117959, v1g24738, v1g17103, v1g123880, v1g127051, v1g1049, v1g137492, v1g137553, v1g137514, v1g137502, v1g3606, v1g137512, v1g1167, v1g231, v1g137904, v1g139465, v1g220730, v1g907, v1g143617, v1g145340, v1g3074, v1g195848, v1g223763, v1g4561, v1g9525 -> Regulation of NF-kappa B signaling
v1g82915, v1g95908, v1g103929, v1g110560, v1g111813, v1g20671, v1g115549, v1g117959, v1g17103, v1g127051, v1g137492, v1g137553, v1g137514, v1g137502, v1g3606, v1g137512, v1g231, v1g137904, v1g139465, v1g220730, v1g143617, v1g3074, v1g4561, v1g9525 -> Regulation of NF-kappa B signaling
v1g82915, v1g95908, v1g111813, v1g20671, v1g117959, v1g17103, v1g127051, v1g137553, v1g137514, v1g137502, v1g3606, v1g137904, v1g139465, v1g220730, v1g143617, v1g4561, v1g9525 -> Regulation of NF-kappa B signaling
v1g111813, v1g117959, v1g17103, v1g127051, v1g3606, v1g137904, v1g139465, v1g143617, v1g4561, v1g9525 -> Regulation of NF-kappa B signaling
